AMP biosynthesis via salvage pathway in Bizionia paragorgiae

Class: Purine metabolism. Proteins placed by automatic annotation (unreviewed entries).

Sub-pathway: AMP from ADP
Step 1 of 1: adenylate kinase (EC 2.7.4.3). Genes: adk (SAMN04487990_10985, A0A1H3ZV55)
  AMP + ATP = 2 ADP [RHEA:12973]
